# Carbohydrate metabolism > nucleotide sugar biosynthesis > nucleotide rhamnose biosynthesis > dTDP-rhamnose synthase (NRS-ER)

Organism: Cucumis sativus L.
Source: MapMan bin assignment (PLAZA 5.0)

Genes assigned to this bin (2):
- CsaV3_5G003330
- CsaV3_2G031320

Identifier: 3.13.6.2
Parent bin: Carbohydrate metabolism > nucleotide sugar biosynthesis > nucleotide rhamnose biosynthesis
